Coenzyme metabolism > S-adenosyl methionine (SAM) cycle
Aegilops tauschii, MapMan bin assignment (PLAZA 5.0)

Identifier: 7.3
Parent bin: Coenzyme metabolism
Child terms with annotated genes: Coenzyme metabolism > S-adenosyl methionine (SAM) cycle > S-adenosyl methionine synthetase (4); Coenzyme metabolism > S-adenosyl methionine (SAM) cycle > S-adenosyl homocysteine hydrolase (1)

Coenzyme metabolism > S-adenosyl methionine (SAM) cycle > S-adenosyl methionine synthetase (4):
- AET6Gv20428400
- AET2Gv20070000
- AET3Gv20448900
- AET6Gv20643500

Coenzyme metabolism > S-adenosyl methionine (SAM) cycle > S-adenosyl homocysteine hydrolase (1):
- AET2Gv21086800
